Organism: Ramlibacter lithotrophicus. Proteins placed by automatic annotation (unreviewed entries).

Sub-pathway: GMP from XMP (L-Gln route)
Step 1 of 1: GMP synthase (glutamine-hydrolyzing) (EC 6.3.5.2). Genes: guaA (RAMLITH_01850, A0A7X6I4S6)
  XMP + L-glutamine + ATP + H2O = GMP + L-glutamate + AMP + diphosphate + 2 H(+) [RHEA:11680]

Pathway: GMP biosynthesis (purine metabolism) in Ramlibacter lithotrophicus.
